Pentose phosphate pathway in Mytilus coruscus

Class: Carbohydrate degradation. Proteins placed by automatic annotation (unreviewed entries).

Sub-pathway: D-ribose 5-phosphate from D-ribulose 5-phosphate (non-oxidative stage)
Step 1 of 1: ribose-5-phosphate isomerase (EC 5.3.1.6). Genes: MCOR_25595 (A0A6J8C436)
  aldehydo-D-ribose 5-phosphate = D-ribulose 5-phosphate [RHEA:14657]

Sub-pathway: D-glyceraldehyde 3-phosphate and beta-D-fructose 6-phosphate from D-ribose 5-phosphate and D-xylulose 5-phosphate (non-oxidative stage)
Step 2 of 3: transaldolase (EC 2.2.1.2). Genes: MCOR_53481 (A0A6J8ELW2)
  D-sedoheptulose 7-phosphate + D-glyceraldehyde 3-phosphate = D-erythrose 4-phosphate + beta-D-fructose 6-phosphate [RHEA:17053]

Sub-pathway: D-ribulose 5-phosphate from D-glucose 6-phosphate (oxidative stage)
Step 1 of 3: glucose-6-phosphate dehydrogenase (NADP(+)) (EC 1.1.1.49); glucose-6-phosphate dehydrogenase [NAD(P)(+)] (EC 1.1.1.363). Genes: MCOR_51790 (A0A6J8EK77)
  D-glucose 6-phosphate + NADP(+) = 6-phospho-D-glucono-1,5-lactone + NADPH + H(+) [RHEA:15841]
Step 2 of 3: 6-phosphogluconolactonase (EC 3.1.1.31). Genes: MCOR_11140 (A0A6J8ATC5)
  6-phospho-D-glucono-1,5-lactone + H2O = 6-phospho-D-gluconate + H(+) [RHEA:12556]
Step 3 of 3: phosphogluconate dehydrogenase (NADP(+)-dependent, decarboxylating) (EC 1.1.1.44). Genes: MCOR_39021 (A0A6J8DE23)
  6-phospho-D-gluconate + NADP(+) = D-ribulose 5-phosphate + CO2 + NADPH [RHEA:10116]

Not placed at a step:
Other members. Genes: MCOR_58371 (A0A6J8F1Q3), MCOR_58359 (A0A6J8F3H0)
